EMBL GEMs Allochromatium warmingii DSM 173: Carbohydrates and related molecules
Organism: Allochromatium warmingii DSM 173
4 reactions and 1 gene.
The model file names no subsystems; reactions are grouped by the subsystem or pathway that their identifiers have in BiGG, VMH, KEGG or MetaCyc, so a group may be only a fragment of its pathway.

1. Alpha amylase (AAMYL_1), EC 3.2.1.1
   Starch -> Dextrin  (extracellular space)
   Genes: WP_091333586.1

2. Glyoxalate carboligase (GLXCBL), EC 4.1.1.47
   2 Glyoxylate + H+ -> CO2 + 2 Hydroxy 3 oxopropanoate  (cytosol)

3. 2 hydroxy 3 oxopropionate reductase  NAD (HOXPRx), EC 1.1.1, 1.1.1.60
   (R)-Glycerate + NAD+ <-> H+ + NADH + 2 Hydroxy 3 oxopropanoate  (cytosol)

4. Methyl cis aconitase (MCA)
   2-Methylcitrate <-> Methylisocitrate  (cytosol)